Organism: Homo sapiens

Components:
- COPS2 (COP9 signalosome complex subunit 2, UniProt P61201)
- NEDD8 (Ubiquitin-like protein NEDD8, UniProt Q15843)
- COPS6 (COP9 signalosome complex subunit 6, UniProt Q7L5N1)
- APPBP2 (Amyloid protein-binding protein 2, UniProt Q92624)
- COPS5 (COP9 signalosome complex subunit 5, UniProt Q92905)
- FBXO17 (F-box only protein 17, UniProt Q96EF6)
- COPS8 (COP9 signalosome complex subunit 8, UniProt Q99627)
- KLHDC3 (Kelch domain-containing protein 3, UniProt Q9BQ90)
- COPS4 (COP9 signalosome complex subunit 4, UniProt Q9BT78)
- COPS7B (COP9 signalosome complex subunit 7b, UniProt Q9H9Q2)
- COPS7A (COP9 signalosome complex subunit 7a, UniProt Q9UBW8)
- COPS3 (COP9 signalosome complex subunit 3, UniProt Q9UNS2)

hu.MAP: huMAP3_05041.1
Evidence: machine learning method evidence used in automatic assertion (ECO:0008004)

Complex: Predicted complex APPBP2-COPS2-COPS3-COPS4 and others
Complex Portal accession: CPX-20429